Organism: Strongylus vulgaris. Proteins placed by automatic annotation (unreviewed entries).

Sub-pathway: 5,6,7,8-tetrahydrofolate from 7,8-dihydrofolate
Step 1 of 1: dihydrofolate reductase (EC 1.5.1.3). Genes: SVUK_LOCUS6584 (A0A3P7INJ9)
  (6S)-5,6,7,8-tetrahydrofolate + NADP(+) = 7,8-dihydrofolate + NADPH + H(+) [RHEA:15009]

Pathway: tetrahydrofolate biosynthesis (cofactor biosynthesis) in Strongylus vulgaris.
